Pathway: Fatty acid degradation - Marinitoga piezophila
KEGG pathway mpz00071
Organism: Marinitoga piezophila (Prokaryotes > Bacteria > Thermotogota > Marinitoga)
Genes are placed on KEGG's reference pathway by orthology. The organism may not use every step.
Class: Metabolism > Lipid metabolism

Reactions:
- (S)-3-Hydroxyhexadecanoyl-CoA <=> 3-Oxopalmitoyl-CoA. (S)-3-Hydroxyhexadecanoyl-CoA + NAD+ <=> 3-Oxopalmitoyl-CoA + NADH + H+ (R04737, EC 1.1.1.35). Catalysed by 3-hydroxyacyl-CoA dehydrogenase: Marpi_0526.
- (S)-3-Hydroxytetradecanoyl-CoA <=> 3-Oxotetradecanoyl-CoA. (S)-3-Hydroxytetradecanoyl-CoA + NAD+ <=> 3-Oxotetradecanoyl-CoA + NADH (R04739, EC 1.1.1.35). Catalysed by 3-hydroxyacyl-CoA dehydrogenase: Marpi_0526.
- (S)-3-Hydroxydodecanoyl-CoA <=> 3-Oxododecanoyl-CoA. (S)-3-Hydroxydodecanoyl-CoA + NAD+ <=> 3-Oxododecanoyl-CoA + NADH + H+ (R04741, EC 1.1.1.35). Catalysed by 3-hydroxyacyl-CoA dehydrogenase: Marpi_0526.
- (S)-Hydroxydecanoyl-CoA <=> 3-Oxodecanoyl-CoA. (S)-Hydroxydecanoyl-CoA + NAD+ <=> 3-Oxodecanoyl-CoA + NADH + H+ (R04743, EC 1.1.1.35). Catalysed by 3-hydroxyacyl-CoA dehydrogenase: Marpi_0526.
- (S)-3-Hydroxyoctanoyl-CoA <=> 3-Oxooctanoyl-CoA. (S)-3-Hydroxyoctanoyl-CoA + NAD+ <=> 3-Oxooctanoyl-CoA + NADH + H+ (R04745, EC 1.1.1.35). Catalysed by 3-hydroxyacyl-CoA dehydrogenase: Marpi_0526.
- (S)-Hydroxyhexanoyl-CoA <=> 3-Oxohexanoyl-CoA. (S)-Hydroxyhexanoyl-CoA + NAD+ <=> 3-Oxohexanoyl-CoA + NADH + H+ (R04748, EC 1.1.1.35). Catalysed by 3-hydroxyacyl-CoA dehydrogenase: Marpi_0526.
- 3-Oxohexanoyl-CoA <=> Butanoyl-CoA + Acetyl-CoA. Acetyl-CoA + Butanoyl-CoA <=> CoA + 3-Oxohexanoyl-CoA (R01177, EC 2.3.1.9). Catalysed by acetyl-CoA C-acetyltransferase: Marpi_0485.
- (S)-3-Hydroxybutanoyl-CoA <=> Acetoacetyl-CoA. (S)-3-Hydroxybutanoyl-CoA + NAD+ <=> Acetoacetyl-CoA + NADH + H+ (R01975, EC 1.1.1.35). Catalysed by 3-hydroxyacyl-CoA dehydrogenase: Marpi_0526.
- Acetoacetyl-CoA <=> Acetyl-CoA. 2 Acetyl-CoA <=> CoA + Acetoacetyl-CoA (R00238, EC 2.3.1.9). Catalysed by acetyl-CoA C-acetyltransferase: Marpi_0485.
